Chromatin organisation > DNA methylation > RNA-independent DNA methylation > DDM1 chromatin remodeling factor
Galdieria sulphuraria, MapMan bin assignment (Mercator4 X4, Ensembl Plants 39)

Identifier: 12.5.3.1
Parent bin: Chromatin organisation > DNA methylation > RNA-independent DNA methylation

Genes assigned to this bin (1):
- Gasu_52010 (chromatin remodeling complex / DNA-dep ATPase)
